Vesicle trafficking > multi-pathway trafficking regulation > clathrin coated vesicle (CCV) machinery > AP-5 cargo adaptor complex
Marchantia polymorpha, MapMan bin assignment (MapMan store resource 538)

Identifier: 22.5.1.6
Parent bin: Vesicle trafficking > multi-pathway trafficking regulation > clathrin coated vesicle (CCV) machinery
Child terms with annotated genes: Vesicle trafficking > multi-pathway trafficking regulation > clathrin coated vesicle (CCV) machinery > AP-5 cargo adaptor complex > large subunit zeta (AP5Z) (1); Vesicle trafficking > multi-pathway trafficking regulation > clathrin coated vesicle (CCV) machinery > AP-5 cargo adaptor complex > large subunit beta (AP5B) (1); Vesicle trafficking > multi-pathway trafficking regulation > clathrin coated vesicle (CCV) machinery > AP-5 cargo adaptor complex > medium subunit mu (AP5M) (1)

Vesicle trafficking > multi-pathway trafficking regulation > clathrin coated vesicle (CCV) machinery > AP-5 cargo adaptor complex > large subunit zeta (AP5Z) (1):
- mapoly0021s0009

Vesicle trafficking > multi-pathway trafficking regulation > clathrin coated vesicle (CCV) machinery > AP-5 cargo adaptor complex > large subunit beta (AP5B) (1):
mapoly0023s0169

Vesicle trafficking > multi-pathway trafficking regulation > clathrin coated vesicle (CCV) machinery > AP-5 cargo adaptor complex > medium subunit mu (AP5M) (1):
mapoly0055s0097
